Alanine, aspartate and glutamate metabolism - Mycobacteroides sp. PCS013
KEGG pathway myy00250
Organism: Mycobacteroides sp. PCS013
Derived from the reference map by orthology, which does not show that the pathway is active here.
Only part of this genome's gene assignments is listed here.
Class: Metabolism > Amino acid metabolism

## GABA (gamma-Aminobutyrate) shunt (module M00027, partly present)
1) L-Glutamate => 4-Aminobutanoate. L-Glutamate <=> 4-Aminobutanoate + CO2 (R00261, EC 4.1.1.15). Catalysed by glutamate decarboxylase: RHO23_15170.
2) 4-Aminobutanoate <=> Succinate semialdehyde. 4-Aminobutanoate + 2-Oxoglutarate <=> Succinate semialdehyde + L-Glutamate (R01648, EC 2.6.1.19). Catalysed by 4-aminobutyrate aminotransferase / (S)-3-amino-2-methylpropionate transaminase / 5-aminovalerate transaminase: gabT (RHO23_17840).
3) Succinate semialdehyde => Succinate. Reaction R00713 or R00714.

## Further reactions
L-Glutamate <=> Ammonia + 2-Oxoglutarate. L-Glutamate + NADP+ + H2O <=> 2-Oxoglutarate + Ammonia + NADPH + H+ (R00248, EC 1.4.1.4). Catalysed by glutamate dehydrogenase (NADP+): gdhA (RHO23_15465).
L-Glutamine => Ammonia + L-Glutamate. L-Glutamine + H2O <=> L-Glutamate + Ammonia (R00256, EC 6.3.5.5). Catalysed by carbamoyl-phosphate synthase large subunit: carB (RHO23_09380); carbamoyl-phosphate synthase small subunit: carA (RHO23_09385).
L-Glutamine => Carbamoyl phosphate. 2 ATP + L-Glutamine + HCO3- + H2O <=> 2 ADP + Orthophosphate + L-Glutamate + Carbamoyl phosphate (R00575, EC 6.3.5.5). Catalysed by carbamoyl-phosphate synthase large subunit: carB; carbamoyl-phosphate synthase small subunit: carA.
L-Glutamine => 5-Phosphoribosylamine. 5-Phosphoribosylamine + Diphosphate + L-Glutamate <=> L-Glutamine + 5-Phospho-alpha-D-ribose 1-diphosphate + H2O (R01072, EC 2.4.2.14). Catalysed by amidophosphoribosyltransferase: purF (RHO23_24525).
L-Aspartate <=> L-Asparagine. ATP + L-Aspartate + L-Glutamine + H2O <=> AMP + Diphosphate + L-Asparagine + L-Glutamate (R00578, EC 6.3.5.4). Catalysed by asparagine synthase (glutamine-hydrolysing): asnB (RHO23_05305).
